Organism: Anaerotruncus colihominis DSM 17241. Proteins placed by automatic annotation (unreviewed entries).

Sub-pathway: L-cysteine from L-serine
Step 1 of 2: serine O-acetyltransferase (EC 2.3.1.30). Genes: cysE (ANACOL_00431, B0P6Q3)
  L-serine + acetyl-CoA = O-acetyl-L-serine + CoA [RHEA:24560]
Step 2 of 2: cysteine synthase (EC 2.5.1.47). Genes: cysK (ANACOL_03289, B0PER1)
  O-acetyl-L-serine + hydrogen sulfide = L-cysteine + acetate [RHEA:14829]

Not placed at a step:
Other members. Genes: cysK (ANACOL_00452, B0P6S4)

Pathway: L-cysteine biosynthesis (amino-acid biosynthesis) in Anaerotruncus colihominis DSM 17241.
